Aminosugar metabolism in Citrobacter amalonaticus YG8
Subsystem of AGORA2 Citrobacter amalonaticus YG8, a genome-scale metabolic model of Citrobacter amalonaticus YG8, version 2.01. It holds 15 reactions and 14 genes.

1. N-Acetylglucosamine Kinase (ACGAMK), EC 2.7.1.59
   N-acetyl-D-glucosamine + ATP -> N-acetyl-D-glucosamine 6-phosphate(2-) + ADP + H+  (cytosol)

2. N-Acetylglucosamine-6-Phosphate Deacetylase (AGDC), EC 3.5.1.25
   N-acetyl-D-glucosamine 6-phosphate(2-) + H2O -> Acetate + D-Glucosamine 6-phosphate  (cytosol)
   Genes: Citrobacter_amalonaticus_YG8__.RAST.CDS.4796 or Citrobacter_amalonaticus_YG8__.RAST.CDS.3862

3. Glucosamine-6-Phosphate Deaminase (G6PDA), EC 3.5.99.6
   D-Glucosamine 6-phosphate + H2O -> D-Fructose 6-phosphate + Ammonium  (cytosol)
   Genes: Citrobacter_amalonaticus_YG8__.RAST.CDS.3863

4. Glutamine-Fructose-6-Phosphate Transaminase (GF6PTA), EC 2.6.1.16
   D-Fructose 6-phosphate + L-glutamine -> D-Glucosamine 6-phosphate + L-glutamate  (cytosol)
   Genes: Citrobacter_amalonaticus_YG8__.RAST.CDS.1639

5. N-acetylmannosamine 6-phosphate epimerase (AMANAPEr), EC 5.1.3.9
   N-acetyl-D-mannosamine 6-phosphate(2-) <-> N-acetyl-D-glucosamine 6-phosphate(2-)  (cytosol)
   Genes: Citrobacter_amalonaticus_YG8__.RAST.CDS.2798 or Citrobacter_amalonaticus_YG8__.RAST.CDS.1328

6. N-Acetylneuraminate lyase (ACNML), EC 4.1.3.3
   N-acetylneuraminate -> N-acetyl-D-mannosamine + Pyruvate  (cytosol)
   Genes: Citrobacter_amalonaticus_YG8__.RAST.CDS.1326

7. N-Acetyl-D-Mannosamine Kinase (AMANK), EC 2.7.1.60
   N-acetyl-D-mannosamine + ATP -> N-acetyl-D-mannosamine 6-phosphate(2-) + ADP + H+  (cytosol)
   Genes: Citrobacter_amalonaticus_YG8__.RAST.CDS.1329

8. UDP-N-acetyl-D-glucosamine 2-epimerase (Hydrolysis) (UAG2EMA), EC 3.2.1.183, 5.1.3.14, 5.1.3.7
   H2O + UDP-N-acetyl-alpha-D-glucosamine(2-) <-> N-acetyl-D-mannosamine + H+ + UDP  (cytosol)
   Genes: Citrobacter_amalonaticus_YG8__.RAST.CDS.4230

9. Hexokinase (D-Glucosamine:ATP) (HEX10), EC 2.7.1.1, 2.7.1.8
   ATP + D-Glucosamine -> ADP + D-Glucosamine 6-phosphate + H+  (cytosol)

10. UDP-N-Acetylglucosamine Diphosphorylase (UAGDP), EC 2.7.7.23
   N-Acetyl-D-glucosamine 1-phosphate + H+ + UTP -> Diphosphate + UDP-N-acetyl-alpha-D-glucosamine(2-)  (cytosol)
   Genes: Citrobacter_amalonaticus_YG8__.RAST.CDS.1638 and Citrobacter_amalonaticus_YG8__.RAST.CDS.1638

11. UDP-N-acetylglucosamine 2-epimerase (UAG2E), EC 5.1.3.14
   UDP-N-acetyl-alpha-D-glucosamine(2-) <-> UDP-N-acetyl-D-mannosamine  (cytosol)
   Genes: Citrobacter_amalonaticus_YG8__.RAST.CDS.4230

12. UDP-N-acetyl-D-mannosamine oxidoreductase (UACMAMO), EC 1.1.1.336
   H2O + 2 NAD+ + UDP-N-acetyl-D-mannosamine -> 3 H+ + 2 NADH + UDP-N-acetyl-D-mannosaminouronate  (cytosol)
   Genes: Citrobacter_amalonaticus_YG8__.RAST.CDS.4229

13. UDP-N-Acetylglucosamine 4-Epimerase (UAG4E), EC 5.1.3.7
   UDP-N-acetyl-alpha-D-glucosamine(2-) <-> UDP-N-acetyl-D-galactosamine(2-)  (cytosol)
   Genes: Citrobacter_amalonaticus_YG8__.RAST.CDS.3952 or Citrobacter_amalonaticus_YG8__.RAST.CDS.3952

14. UDP-N-acetylglucosamine acyltransferase (UAGAAT), EC 2.3.1.129
   (R)-3-Hydroxytetradecanoyl-[acyl-carrier protein] + UDP-N-acetyl-alpha-D-glucosamine(2-) <-> acyl carrier protein + UDP-3-O-(3-hydroxytetradecanoyl)-N-acetylglucosamine  (cytosol)
   Genes: Citrobacter_amalonaticus_YG8__.RAST.CDS.3255

15. UDP-N-acetylglucosamine 1-carboxyvinyltransferase (EC 2.5.1.7) (UAGCVT_r)
   Phosphoenolpyruvate + UDP-N-acetyl-alpha-D-glucosamine(2-) <-> phosphate + UDP-N-acetyl-3-O-(1-carboxyvinyl)-D-glucosamine  (cytosol)
   Genes: Citrobacter_amalonaticus_YG8__.RAST.CDS.1357

Genes: Citrobacter_amalonaticus_YG8__.RAST.CDS.1326, Citrobacter_amalonaticus_YG8__.RAST.CDS.4796, Citrobacter_amalonaticus_YG8__.RAST.CDS.3862, Citrobacter_amalonaticus_YG8__.RAST.CDS.2798, Citrobacter_amalonaticus_YG8__.RAST.CDS.1328, Citrobacter_amalonaticus_YG8__.RAST.CDS.1329, Citrobacter_amalonaticus_YG8__.RAST.CDS.3863, Citrobacter_amalonaticus_YG8__.RAST.CDS.1639, Citrobacter_amalonaticus_YG8__.RAST.CDS.4229, Citrobacter_amalonaticus_YG8__.RAST.CDS.4230, Citrobacter_amalonaticus_YG8__.RAST.CDS.3952, Citrobacter_amalonaticus_YG8__.RAST.CDS.3255, Citrobacter_amalonaticus_YG8__.RAST.CDS.1357, Citrobacter_amalonaticus_YG8__.RAST.CDS.1638